Organism: Aspergillus sydowii CBS 593.65. Proteins placed by automatic annotation (unreviewed entries).

Sub-pathway: sulfite from sulfate
Step 1 of 3: sulfate adenylyltransferase (EC 2.7.7.4); adenylyl-sulfate kinase (EC 2.7.1.25). Genes: MET3 (ASPSYDRAFT_43239, A0A1L9TPI5)
  sulfate + ATP + H(+) = adenosine 5'-phosphosulfate + diphosphate [RHEA:18133]
  adenosine 5'-phosphosulfate + ATP = 3'-phosphoadenylyl sulfate + ADP + H(+) [RHEA:24152]
Step 2 of 3: adenylyl-sulfate kinase (EC 2.7.1.25). Genes: ASPSYDRAFT_53169 (A0A1L9TVP2)
  adenosine 5'-phosphosulfate + ATP = 3'-phosphoadenylyl sulfate + ADP + H(+) [RHEA:24152]

Pathway: hydrogen sulfide biosynthesis (sulfur metabolism) in Aspergillus sydowii CBS 593.65.
